Biotin metabolism - Paraburkholderia dioscoreae
KEGG pathway pdio00780
Organism: Paraburkholderia dioscoreae (Prokaryotes > Bacteria > Betaproteobacteria > Paraburkholderia)
Derived from the reference map by orthology, which does not show that the pathway is active here.
Class: Metabolism > Metabolism of cofactors and vitamins

## Biotin biosynthesis, pimeloyl-ACP/CoA => biotin (module M00123, complete in this genome)
1. Pimeloyl-[acyl-carrier protein] => 8-Amino-7-oxononanoate. Pimeloyl-[acyl-carrier protein] + L-Alanine <=> 8-Amino-7-oxononanoate + Acyl-carrier protein + CO2 (R10124, EC 2.3.1.47). Catalysed by 8-amino-7-oxononanoate synthase: bioF (PDMSB3_0274).
2. New starting compound: Pimeloyl-CoA => 8-Amino-7-oxononanoate. Pimeloyl-CoA + L-Alanine <=> 8-Amino-7-oxononanoate + CoA + CO2 (R03210, EC 2.3.1.47). Catalysed by 8-amino-7-oxononanoate synthase: bioF.
3. 8-Amino-7-oxononanoate => 7,8-Diaminononanoate. S-Adenosyl-L-methionine + 8-Amino-7-oxononanoate <=> S-Adenosyl-4-methylthio-2-oxobutanoate + 7,8-Diaminononanoate (R03231, EC 2.6.1.62). Catalysed by adenosylmethionine---8-amino-7-oxononanoate aminotransferase: bioA (PDMSB3_0275).
4. 7,8-Diaminononanoate => Dethiobiotin. ATP + 7,8-Diaminononanoate + CO2 <=> ADP + Orthophosphate + Dethiobiotin (R03182, EC 6.3.3.3). Catalysed by dethiobiotin synthetase: bioD (PDMSB3_0273).
5. Dethiobiotin => Biotin. Dethiobiotin + Sulfur donor + 2 S-Adenosyl-L-methionine + 2 e- + 2 H+ <=> Biotin + 2 L-Methionine + 2 5'-Deoxyadenosine (R01078, EC 2.8.1.6). Catalysed by biotin synthase: bioB (PDMSB3_0272).

## Pimeloyl-ACP biosynthesis, BioC-BioH pathway, malonyl-ACP => pimeloyl-ACP (module M00572, partly present)
1. Malonyl-[acyl-carrier protein] => Malonyl-[acp] methyl ester. S-Adenosyl-L-methionine + Malonyl-[acyl-carrier protein] <=> S-Adenosyl-L-homocysteine + Malonyl-[acp] methyl ester (R09543, EC 2.1.1.197). Catalysed by malonyl-CoA O-methyltransferase: bioC (PDMSB3_0369).
2. Malonyl-[acp] methyl ester => 3-Ketoglutaryl-[acp] methyl ester. Malonyl-[acp] methyl ester + Malonyl-[acyl-carrier protein] <=> 3-Ketoglutaryl-[acp] methyl ester + CO2 + Acyl-carrier protein (R10115, EC 2.3.1.179, 2.3.1.41). Catalysed by 3-oxoacyl-[acyl-carrier-protein] synthase I: fabB (PDMSB3_3351), PDMSB3_3355; 3-oxoacyl-[acyl-carrier-protein] synthase II: fabF (PDMSB3_3213), PDMSB3_3352.
3. 3-Ketoglutaryl-[acp] methyl ester => 3-Hydroxyglutaryl-[acp] methyl ester. 3-Ketoglutaryl-[acp] methyl ester + NADPH + H+ <=> 3-Hydroxyglutaryl-[acp] methyl ester + NADP+ (R10116, EC 1.1.1.100). Catalysed by 3-oxoacyl-[acyl-carrier protein] reductase: PDMSB3_0328.1, PDMSB3_0952.1, tsaC (PDMSB3_0991), PDMSB3_1273, PDMSB3_1468, PDMSB3_1612, PDMSB3_1613, PDMSB3_1739, PDMSB3_2226, PDMSB3_2242, PDMSB3_2371.1, PDMSB3_2391.1, PDMSB3_2479.1, fabG (PDMSB3_3216), PDMSB3_3323.1, PDMSB3_3335.1, fabG (PDMSB3_3353).
4. 3-Hydroxyglutaryl-[acp] methyl ester => Enoylglutaryl-[acp] methyl ester. 3-Hydroxyglutaryl-[acp] methyl ester <=> Enoylglutaryl-[acp] methyl ester + H2O (R10117, EC 4.2.1.59). Catalysed by 3-hydroxyacyl-[acyl-carrier-protein] dehydratase: fabZ (PDMSB3_2581), fabZ (PDMSB3_3112.1).
5. Enoylglutaryl-[acp] methyl ester => Glutaryl-[acp] methyl ester. Enoylglutaryl-[acp] methyl ester + NADPH + H+ <=> Glutaryl-[acp] methyl ester + NADP+ (R10118, EC 1.3.1.10). Catalysed by enoyl-[acyl-carrier protein] reductase I: fabI (PDMSB3_2648), fabI (PDMSB3_3093.1).
6. Glutaryl-[acp] methyl ester => 3-Ketopimeloyl-[acp] methyl ester. Glutaryl-[acp] methyl ester + Malonyl-[acyl-carrier protein] <=> 3-Ketopimeloyl-[acp] methyl ester + CO2 + Acyl-carrier protein (R10119, EC 2.3.1.179, 2.3.1.41). Catalysed by 3-oxoacyl-[acyl-carrier-protein] synthase I: fabB, PDMSB3_3355; 3-oxoacyl-[acyl-carrier-protein] synthase II: fabF, PDMSB3_3352.
7. 3-Ketopimeloyl-[acp] methyl ester => 3-Hydroxypimeloyl-[acp] methyl ester. 3-Ketopimeloyl-[acp] methyl ester + NADPH + H+ <=> 3-Hydroxypimeloyl-[acp] methyl ester + NADP+ (R10120, EC 1.1.1.100). Catalysed by 3-oxoacyl-[acyl-carrier protein] reductase: PDMSB3_0328.1, PDMSB3_0952.1, tsaC, PDMSB3_1273, PDMSB3_1468, PDMSB3_1612, PDMSB3_1613, PDMSB3_1739, PDMSB3_2226, PDMSB3_2242, PDMSB3_2371.1, PDMSB3_2391.1, PDMSB3_2479.1, fabG, PDMSB3_3323.1, PDMSB3_3335.1.
8. 3-Hydroxypimeloyl-[acp] methyl ester => Enoylpimeloyl-[acp] methyl ester. 3-Hydroxypimeloyl-[acp] methyl ester <=> Enoylpimeloyl-[acp] methyl ester + H2O (R10121, EC 4.2.1.59). Catalysed by 3-hydroxyacyl-[acyl-carrier-protein] dehydratase: fabZ.
9. Enoylpimeloyl-[acp] methyl ester => Pimeloyl-[acyl-carrier protein] methyl ester. Enoylpimeloyl-[acp] methyl ester + NADPH + H+ <=> Pimeloyl-[acyl-carrier protein] methyl ester + NADP+ (R10122, EC 1.3.1.10). Catalysed by enoyl-[acyl-carrier protein] reductase I: fabI.
10. Pimeloyl-[acyl-carrier protein] methyl ester => Pimeloyl-[acyl-carrier protein]. Reaction R09725. No gene is listed for this step.

## Further reactions
- 8-Amino-7-(carboxyamino)nonanoate => Dethiobiotin. 8-Amino-7-(carboxyamino)nonanoate + ATP <=> Dethiobiotin + ADP + Orthophosphate (R12934, EC 6.3.3.3). Catalysed by dethiobiotin synthetase: bioD.
- Biotin => Biotinyl-5'-AMP. ATP + Biotin <=> Diphosphate + Biotinyl-5'-AMP (R01074, EC 6.3.4.15). Catalysed by BirA family transcriptional regulator, biotin operon repressor / biotin---[acetyl-CoA-carboxylase] ligase: PDMSB3_0313.
- Biotinyl-5'-AMP => Holo-[carboxylase]. Biotinyl-5'-AMP + Apo-[carboxylase] <=> AMP + Holo-[carboxylase] (R05145, EC 6.3.4.15). Catalysed by BirA family transcriptional regulator, biotin operon repressor / biotin---[acetyl-CoA-carboxylase] ligase: PDMSB3_0313.

## Modules complete in this genome
- Biotin biosynthesis, pimeloyl-ACP/CoA => biotin (M00123)
